Organism: Pseudotamlana carrageenivorans. Proteins placed by automatic annotation (unreviewed entries).

Sub-pathway: CTP from cytidine
Step 1 of 3: uridine/cytidine kinase (EC 2.7.1.48). Genes: C1A40_03295 (A0A2I7SFA6)
  cytidine + ATP = CMP + ADP + H(+) [RHEA:24674]
  uridine + ATP = UMP + ADP + H(+) [RHEA:16825]

Pathway: CTP biosynthesis via salvage pathway (pyrimidine metabolism) in Pseudotamlana carrageenivorans.
